EMBL GEMs Bacillus gottheilii FJAT 2394: Transport
Organism: Bacillus gottheilii FJAT 2394
104 reactions and 132 genes.
The model file names no subsystems; reactions are grouped by the subsystem or pathway that their identifiers have in BiGG, VMH, KEGG or MetaCyc, so a group may be only a fragment of its pathway.

1. 2  hydroxymethyl phenol transport inout via proton symport
   H+ [extracellular space] + 2 Hydroxymethyl phenol [extracellular space] <-> H+ [cytosol] + 2 Hydroxymethyl phenol [cytosol]

2. 2 Phosphoglycolate transport inout via proton symport
   H+ [extracellular space] + 2-Phosphoglycolate [extracellular space] <-> 2-Phosphoglycolate [cytosol] + H+ [cytosol]

3. 3  AMP transport inout via proton symport
   3'-AMP [extracellular space] + H+ [extracellular space] <-> H+ [cytosol] + 3'-AMP [cytosol]

4. 3  CMP transport in via proton symport
   3'-cmp [extracellular space] + H+ [extracellular space] <-> H+ [cytosol] + 3'-cmp [cytosol]

5. Guanosine 3  phsophate transport inout via proton symport
   3'-GMP [extracellular space] + H+ [extracellular space] <-> H+ [cytosol] + 3'-GMP [cytosol]

6. 3  UMP transport in via proton symport
   3'-UMP [extracellular space] + H+ [extracellular space] <-> H+ [cytosol] + 3'-UMP [cytosol]

7. L arabinitol transport via passive diffusion
   L Arabinitol [extracellular space] <-> L Arabinitol [cytosol]

8. 4 aminobenzoate extracellular to cytosol
   4-Aminobenzoate [extracellular space] <-> 4-Aminobenzoate [cytosol]

9. N-Acetyl-D-glucosamine transport via PEP:Pyr PTS
   Phosphoenolpyruvate [cytosol] + N-Acetyl-D-glucosamine [extracellular space] -> N-Acetyl-D-glucosamine 6-phosphate [cytosol] + Pyruvate [cytosol]
   Genes: WP_066442144.1 and WP_066447156.1 and WP_066447158.1

10. Agmatine/putrescine antiporter (periplasm)
   Putrescine [cytosol] + Agmatine [periplasm] <-> Agmatine [cytosol] + Putrescine [periplasm]
   Genes: WP_066445910.1

11. L-arabinose transport via ABC system, EC 3.6.3.17
   ATP [cytosol] + H2O [cytosol] + L-Arabinose [extracellular space] -> ADP [cytosol] + L-Arabinose [cytosol] + H+ [cytosol] + Phosphate [cytosol]
   Genes: WP_066442453.1 and WP_066442454.1 and WP_066451303.1

12. L-arabinose transport via proton symport
   L-Arabinose [extracellular space] + H+ [extracellular space] <-> L-Arabinose [cytosol] + H+ [cytosol]
   Genes: WP_082851750.1

13. Arbutin transport via PEPPyr PTS
   Phosphoenolpyruvate [cytosol] + Arbutin [extracellular space] -> Arbutin 6-phosphate [cytosol] + Pyruvate [cytosol]
   Genes: WP_066447156.1 and WP_066447158.1 and WP_066448279.1

14. Beta Alanine transport in via proton symport
   Beta-Alanine [extracellular space] + H+ [extracellular space] -> Beta-Alanine [cytosol] + H+ [cytosol]
   Genes: WP_066445910.1

15. R R  butanediol transport
   R R 2 3 Butanediol [cytosol] <-> R R 2 3 Butanediol [extracellular space]

16. Calcium efflux  via ABC system, EC 3.6.3, 3.6.3.8
   ATP [cytosol] + Calcium [cytosol] + H2O [cytosol] -> ADP [cytosol] + H+ [cytosol] + Phosphate [cytosol] + Calcium [extracellular space]
   Genes: WP_066446770.1

17. Calcium transport inout via proton antiporter
   Calcium [cytosol] + H+ [extracellular space] <-> H+ [cytosol] + Calcium [extracellular space]
   Genes: WP_066449528.1

18. Cadmium transport out via ABC system, EC 3.6.3.46
   ATP [cytosol] + Cadmium [cytosol] + H2O [cytosol] -> ADP [cytosol] + H+ [cytosol] + Phosphate [cytosol] + Cadmium [extracellular space]
   Genes: WP_026907431.1 or WP_066449531.1

19. Cadminum transport out via antiport
   Cadmium [cytosol] + H+ [extracellular space] + Potassium [extracellular space] -> H+ [cytosol] + Potassium [cytosol] + Cadmium [extracellular space]
   Genes: WP_066447999.1

20. Oligo-cellulose (6) transport via ABC system
   ATP [cytosol] + H2O [cytosol] + Cellulose (n=6 repeating units) [extracellular space] -> ADP [cytosol] + H+ [cytosol] + Phosphate [cytosol] + Cellulose (n=6 repeating units) [cytosol]

21. Cellobiose transport via PEP:Pyr PTS
   Phosphoenolpyruvate [cytosol] + Cellobiose [extracellular space] -> Pyruvate [periplasm] + 6pgg c [cytosol]
   Genes: WP_066442938.1

22. Choline transport via ABC system
   ATP [cytosol] + H2O [cytosol] + Choline [extracellular space] -> ADP [cytosol] + Choline [cytosol] + H+ [cytosol] + Phosphate [cytosol]
   Genes: WP_066442952.1 and WP_066442953.1

23. Choline sulfate transport in via ABC system
   ATP [cytosol] + H2O [cytosol] + Choline sulfate [extracellular space] -> ADP [cytosol] + H+ [cytosol] + Phosphate [cytosol] + Choline sulfate [cytosol]

24. Citrate transport in via Ni complex
   Citrate [extracellular space] + H+ [extracellular space] + Nickel [extracellular space] -> Citrate [cytosol] + H+ [cytosol] + Nickel [cytosol]

25. Cobalt transport via ABC system
   ATP [cytosol] + H2O [cytosol] + Co2+ [extracellular space] -> ADP [cytosol] + Co2+ [cytosol] + H+ [cytosol] + Phosphate [cytosol]
   Genes: (WP_066446040.1 and WP_066446043.1) or (WP_066441503.1 and WP_066441506.1 and WP_066441509.1)

26. L-carnitine transport via ABC system
   ATP [cytosol] + H2O [cytosol] + L-Carnitine [extracellular space] -> ADP [cytosol] + L-Carnitine [cytosol] + H+ [cytosol] + Phosphate [cytosol]
   Genes: WP_066442952.1 and WP_066442953.1

27. Copper export via ATPase, EC 3.6.3.4
   ATP [cytosol] + Cu2+ [cytosol] + H2O [cytosol] -> ADP [cytosol] + H+ [cytosol] + Phosphate [cytosol] + Cu2+ [extracellular space]
   Genes: WP_026907431.1 or WP_066449420.1

28. Cytidine transport in via proton symport
   Cytidine [extracellular space] + H+ [extracellular space] -> Cytidine [cytosol] + H+ [cytosol]
   Genes: WP_066447278.1

29. D-alanine transport via proton symport
   D-Alanine [extracellular space] + H+ [extracellular space] <-> D-Alanine [cytosol] + H+ [cytosol]
   Genes: WP_066445534.1 or WP_066445910.1 or WP_066449748.1 or WP_066451388.1

30. Dodecanoate transport via proton symport
   Dodecanoate (n-C12:0) [periplasm] + H+ [periplasm] -> Dodecanoate (n-C12:0) [cytosol] + H+ [cytosol]

31. Dextrin transport in via proton symport
   H+ [extracellular space] + Dextrin [extracellular space] -> H+ [cytosol] + Dextrin [cytosol]

32. Dipeptide transport via ABC system  cgly
   ATP [cytosol] + H2O [cytosol] + Cys-Gly [extracellular space] -> ADP [cytosol] + Cys-Gly [cytosol] + H+ [cytosol] + Phosphate [cytosol]
   Genes: WP_066450793.1 and WP_066450794.1 and WP_066450797.1 and WP_066451802.1

33. D-serine transport via proton symport
   H+ [extracellular space] + D-Serine [extracellular space] <-> H+ [cytosol] + D-Serine [cytosol]
   Genes: WP_066445910.1 or WP_066451388.1

34. Iron (II) transport via ABC system
   ATP [cytosol] + H2O [cytosol] + Fe2+ [extracellular space] -> ADP [cytosol] + Fe2+ [cytosol] + H+ [cytosol] + Phosphate [cytosol]
   Genes: WP_066441906.1 or WP_066443172.1

35. Formate transport in via proton symport
   Formate [extracellular space] + H+ [extracellular space] -> Formate [cytosol] + H+ [cytosol]
   Genes: WP_066450814.1

36. D-fructose transport via PEP:Pyr PTS
   Phosphoenolpyruvate [cytosol] + D-Fructose [extracellular space] -> D-Fructose 1-phosphate [cytosol] + Pyruvate [cytosol]
   Genes: WP_066444758.1 or (WP_066444758.1 and WP_066447156.1 and WP_066447158.1)

37. Galactarate transport in via proton symport
   H+ [extracellular space] + D Galactarate [extracellular space] -> H+ [cytosol] + D Galactarate [cytosol]

38. D galactose transport in via proton symport
   D-Galactose [extracellular space] + H+ [extracellular space] -> D-Galactose [cytosol] + H+ [cytosol]
   Genes: WP_082851750.1

39. Galactitol transport via PEP:Pyr PTS
   Phosphoenolpyruvate [cytosol] + Galactitol [extracellular space] -> Galactitol 1-phosphate [cytosol] + Pyruvate [cytosol]
   Genes: WP_066442993.1 and WP_066442995.1 and WP_082851624.1

40. D gluconate transport via proton symport
   H+ [extracellular space] + D Gluconate [extracellular space] -> H+ [cytosol] + D Gluconate [cytosol]
   Genes: WP_066450555.1

41. D-gluconate transport via proton symport, reversible
   D-Gluconate [extracellular space] + H+ [extracellular space] <-> D-Gluconate [cytosol] + H+ [cytosol]
   Genes: WP_066445442.1 or WP_066450555.1

42. D-glucose transport via PEP:Pyr PTS
   Phosphoenolpyruvate [cytosol] + D-Glucose [extracellular space] -> D-Glucose 6-phosphate [cytosol] + Pyruvate [cytosol]
   Genes: (WP_066444521.1 and WP_066449376.1 and WP_066449381.1) or (WP_066447156.1 and WP_066447158.1 and WP_066450394.1)

43. L-glutamine transport via ABC system, EC 3.6.3.21
   ATP [cytosol] + H2O [cytosol] + L-Glutamine [extracellular space] -> ADP [cytosol] + L-Glutamine [cytosol] + H+ [cytosol] + Phosphate [cytosol]
   Genes: WP_066442734.1 and WP_066442735.1 and WP_066442736.1

44. L-glutamate transport via ABC system, EC 3.6.3.21
   ATP [cytosol] + H2O [cytosol] + L-Glutamate [extracellular space] -> ADP [cytosol] + L-Glutamate [cytosol] + H+ [cytosol] + Phosphate [cytosol]
   Genes: WP_066442123.1 and WP_066443128.1

45. L glutamate transport via proton symport  reversible
   L-Glutamate [extracellular space] + H+ [extracellular space] <-> L-Glutamate [cytosol] + H+ [cytosol]
   Genes: WP_066447972.1 or WP_066451044.1 or WP_082851594.1

46. Glucan transport via ATP transporter
   ATP [cytosol] + H2O [cytosol] + Beta-1,3/1,4-glucan (Barley, n=6, Glc beta1->3,4 Glc) [extracellular space] -> ADP [cytosol] + H+ [cytosol] + Phosphate [cytosol] + Beta-1,3/1,4-glucan (Barley, n=6, Glc beta1->3,4 Glc) [cytosol]

47. Glucan transport via ATP transporter
   ATP [cytosol] + H2O [cytosol] + Beta-1,3/1,4-glucan (Barley, n=4, Glc beta1->3,4 Glc) [extracellular space] -> ADP [cytosol] + H+ [cytosol] + Phosphate [cytosol] + Beta-1,3/1,4-glucan (Barley, n=4, Glc beta1->3,4 Glc) [cytosol]

48. Na+/glutamate symport
   L-Glutamate [extracellular space] + Sodium [extracellular space] -> L-Glutamate [cytosol] + Sodium [cytosol]
   Genes: WP_066448121.1 or WP_066451044.1

49. Glycine betaine transport via ABC system
   ATP [cytosol] + H2O [cytosol] + Glycine betaine [extracellular space] -> ADP [cytosol] + Glycine betaine [cytosol] + H+ [cytosol] + Phosphate [cytosol]
   Genes: (WP_066442952.1 and WP_066442953.1) or (WP_066447318.1 and WP_066447320.1 and WP_066447323.1)

50. Glycine betaine transport via proton symport, reversible
   Glycine betaine [extracellular space] + H+ [extracellular space] <-> Glycine betaine [cytosol] + H+ [cytosol]
   Genes: WP_066449285.1 or WP_066450133.1

51. Sn-Glycerol 3-phosphate transport via ABC system, EC 3.6.3.20
   ATP [cytosol] + H2O [cytosol] + Glycerol 3-phosphate [extracellular space] -> ADP [cytosol] + Glycerol 3-phosphate [cytosol] + H+ [cytosol] + Phosphate [cytosol]
   Genes: (WP_066450009.1 and WP_066450010.1 and WP_066450012.1) or (WP_066447894.1 and WP_066448616.1 and WP_066448621.1 and WP_082851723.1)

52. Hexadecanoate transport via proton symport
   H+ [periplasm] + Hexadecanoate (n-C16:0) [periplasm] -> H+ [cytosol] + Hexadecanoate (n-C16:0) [cytosol]
   Genes: WP_066442343.1

53. Hexanesulfonate transport via ABC system
   ATP [cytosol] + H2O [cytosol] + Hexanesulfonate [extracellular space] -> ADP [cytosol] + H+ [cytosol] + Phosphate [cytosol] + Hexanesulfonate [cytosol]

54. L histidine reversible transport via proton symport
   H+ [extracellular space] + L-Histidine [extracellular space] <-> H+ [cytosol] + L-Histidine [cytosol]
   Genes: WP_066445910.1

55. Hydroquinone transport inout via proton symport
   H+ [extracellular space] + Hydroquinone [extracellular space] <-> H+ [cytosol] + Hydroquinone [cytosol]

56. L isoleucine reversible transport via proton symport
   H+ [extracellular space] + L-Isoleucine [extracellular space] <-> H+ [cytosol] + L-Isoleucine [cytosol]
   Genes: WP_066443005.1 or WP_066445569.1

57. Potassium transport via uniport (facilitated diffusion)
   Potassium [extracellular space] -> Potassium [cytosol]
   Genes: WP_066442847.1

58. L leucine reversible transport via proton symport
   H+ [extracellular space] + L-Leucine [extracellular space] <-> H+ [cytosol] + L-Leucine [cytosol]
   Genes: WP_066443005.1 or WP_066445569.1

59. Laminoribiose transport via ABC-transporter
   ATP [cytosol] + H2O [cytosol] + Laminaribiose [extracellular space] -> ADP [cytosol] + H+ [cytosol] + Phosphate [cytosol] + Laminaribiose [cytosol]

60. L lysine transport out via proton antiport reversible
   L-Lysine [cytosol] + H+ [extracellular space] -> H+ [cytosol] + L-Lysine [extracellular space]
   Genes: WP_066451714.1

61. Malate HNa lactate antiporter
   L-Lactate [cytosol] + Sodium [cytosol] + 2 H+ [extracellular space] + L-Malate [extracellular space] -> 2 H+ [cytosol] + L-Malate [cytosol] + L-Lactate [extracellular space] + Sodium [extracellular space]
   Genes: WP_066449498.1

62. Namalate symporter
   L-Malate [extracellular space] + Sodium [extracellular space] -> L-Malate [cytosol] + Sodium [cytosol]
   Genes: WP_066441490.1

63. Maltose transport via ABC system, EC 3.6.3.19
   ATP [cytosol] + H2O [cytosol] + Maltose [extracellular space] -> ADP [cytosol] + H+ [cytosol] + Maltose [cytosol] + Phosphate [cytosol]
   Genes: (WP_066442450.1 and WP_066442498.1 and WP_066449007.1) or (WP_066447660.1 and WP_066447662.1 and WP_066447664.1) or (WP_066447894.1 and WP_066448616.1 and WP_066448621.1 and WP_082851723.1)

64. MALTHPabc
   ATP [cytosol] + H2O [cytosol] + Maltoheptaose [extracellular space] -> ADP [cytosol] + H+ [cytosol] + Maltoheptaose [cytosol] + Phosphate [cytosol]

65. Maltose transport via PEP:Pyr PTS
   Phosphoenolpyruvate [cytosol] + Maltose [extracellular space] -> Maltose 6'-phosphate [cytosol] + Pyruvate [cytosol]

66. L-methionine transport via ABC system
   ATP [cytosol] + H2O [cytosol] + L-Methionine [extracellular space] -> ADP [cytosol] + H+ [cytosol] + L-Methionine [cytosol] + Phosphate [cytosol]
   Genes: (WP_066442762.1 and WP_066442763.1 and WP_066451373.1) or (WP_066445092.1 and WP_066445095.1 and WP_066451365.1)

67. L methionine S oxide transport via ABC system
   ATP [cytosol] + H2O [cytosol] + L Methionine S oxide [extracellular space] -> ADP [cytosol] + H+ [cytosol] + Phosphate [cytosol] + L Methionine S oxide [cytosol]
   Genes: WP_066442762.1 and WP_066442763.1 and WP_066451373.1

68. L methionine R oxide transport via ABC system
   ATP [cytosol] + H2O [cytosol] + L methionine R oxide [extracellular space] -> ADP [cytosol] + H+ [cytosol] + Phosphate [cytosol] + L methionine R oxide [cytosol]
   Genes: WP_066442762.1 and WP_066442763.1 and WP_066451373.1

69. Magnesium transport in/out via permease (no H+)
   Magnesium [extracellular space] -> Magnesium [cytosol]
   Genes: WP_066449678.1 or WP_066451799.1

70. Manganese transport via ABC system, EC 3.6.3.35
   ATP [cytosol] + H2O [cytosol] + Mn2+ [extracellular space] -> ADP [cytosol] + H+ [cytosol] + Mn2+ [cytosol] + Phosphate [cytosol]
   Genes: WP_066442888.1 or (WP_066443566.1 and WP_066443569.1) or (WP_066444389.1 and WP_066444391.1 and WP_066444394.1 and WP_066444395.1)

71. Mannitol transport via PEP:Pyr PTS
   Phosphoenolpyruvate [cytosol] + D-Mannitol [extracellular space] -> D-Mannitol 1-phosphate [cytosol] + Pyruvate [cytosol]
   Genes: WP_066442854.1 and WP_066447156.1 and WP_066447158.1

72. Molybdate transport via ABC system, EC 3.6.3.29
   ATP [cytosol] + H2O [cytosol] + Molybdate [extracellular space] -> ADP [cytosol] + H+ [cytosol] + Molybdate [cytosol] + Phosphate [cytosol]
   Genes: WP_066442742.1 and WP_066450817.1 and WP_066451804.1

73. Sodium proton antiporter (H:NA is 2)
   Sodium [cytosol] + 2 H+ [extracellular space] -> 2 H+ [cytosol] + Sodium [extracellular space]
   Genes: WP_066442808.1

74. Ammonia ireversible transport (periplasm)
   H+ [periplasm] + Ammonium [periplasm] -> H+ [cytosol] + Ammonium [cytosol]
   Genes: WP_066447371.1

75. Octadecanoate transport via proton symport
   H+ [periplasm] + Octadecanoate (n-C18:0) [periplasm] -> H+ [cytosol] + Octadecanoate (n-C18:0) [cytosol]

76. Octadecenoate transport via proton symport
   H+ [periplasm] + Octadecenoate (n-C18:1) [periplasm] -> H+ [cytosol] + Octadecenoate (n-C18:1) [cytosol]

77. PACt2r
   H+ [extracellular space] + Phenylacetic acid [extracellular space] <-> H+ [cytosol] + Phenylacetic acid [cytosol]

78. L phenylalanine reversible transport via proton symport
   H+ [extracellular space] + L-Phenylalanine [extracellular space] <-> H+ [cytosol] + L-Phenylalanine [cytosol]
   Genes: WP_066445910.1

79. Phosphate transport via ABC system, EC 3.6.3.27
   ATP [cytosol] + H2O [cytosol] + Phosphate [extracellular space] -> ADP [cytosol] + H+ [cytosol] + 2 Phosphate [cytosol]
   Genes: WP_082851581.1 or (WP_066442173.1 and WP_066442175.1 and WP_066442178.1 and WP_082851581.1) or (WP_066443605.1 and WP_066443607.1 and WP_066443609.1 and WP_066451503.1)

80. Phosphate transport in/out via three Na+ symporter
   3 Sodium [extracellular space] + Phosphate [extracellular space] -> 3 Sodium [cytosol] + Phosphate [cytosol]
   Genes: WP_066451493.1 or WP_066451502.1

81. L-proline transport via ABC system
   ATP [cytosol] + H2O [cytosol] + L-Proline [extracellular space] -> ADP [cytosol] + H+ [cytosol] + Phosphate [cytosol] + L-Proline [cytosol]
   Genes: WP_066442952.1 and WP_066442953.1

82. Raffinose transport in via proton symport
   H+ [extracellular space] + Raffinose [extracellular space] -> H+ [cytosol] + Raffinose [cytosol]

83. Riboflavin transport in via proton symport
   H+ [extracellular space] + Riboflavin [extracellular space] -> H+ [cytosol] + Riboflavin [cytosol]
   Genes: WP_066444052.1

84. Salicin transport via PEP:Pyr PTS
   Phosphoenolpyruvate [cytosol] + Salicin [extracellular space] -> Pyruvate [cytosol] + Salicin 6-phosphate [cytosol]
   Genes: WP_066447156.1 and WP_066447158.1 and WP_066448279.1

85. Sulfate transport in via proton symport
   H+ [extracellular space] + Sulfate [extracellular space] -> H+ [cytosol] + Sulfate [cytosol]
   Genes: WP_066442568.1 or WP_066450732.1

86. Spermidine transport via ABC system, EC 3.6.3.31
   ATP [cytosol] + H2O [cytosol] + Spermidine [extracellular space] -> ADP [cytosol] + H+ [cytosol] + Phosphate [cytosol] + Spermidine [cytosol]
   Genes: WP_066445041.1 and WP_066445045.1 and WP_066445048.1 and WP_066445050.1

87. Sulfur diffusion
   Sulfur [extracellular space] <-> Sulfur [cytosol]
   Genes: none (spontaneous)

88. Sucrose transport via PEP:Pyr PTS
   Phosphoenolpyruvate [cytosol] + Sucrose [extracellular space] -> Pyruvate [cytosol] + Sucrose 6-phosphate [cytosol]
   Genes: WP_066442391.1 and WP_066447156.1 and WP_066447158.1

89. Thymidine transport in via proton symport
   H+ [extracellular space] + Thymidine [extracellular space] -> H+ [cytosol] + Thymidine [cytosol]
   Genes: WP_066447278.1

90. Trehalose transport via PEP:Pyr PTS, EC 2.7.1.69
   Phosphoenolpyruvate [cytosol] + Trehalose [extracellular space] -> Pyruvate [cytosol] + Alpha,alpha'-Trehalose 6-phosphate [cytosol]
   Genes: WP_066442007.1 and WP_066447156.1 and WP_066447158.1

91. L tryptophan reversible transport via proton symport
   H+ [extracellular space] + L-Tryptophan [extracellular space] <-> H+ [cytosol] + L-Tryptophan [cytosol]
   Genes: WP_066445910.1 or WP_066447795.1

92. L tyrosine reversible transport via proton symport
   H+ [extracellular space] + L-Tyrosine [extracellular space] <-> H+ [cytosol] + L-Tyrosine [cytosol]
   Genes: WP_066445910.1

93. Uracil transport in via proton symport
   H+ [extracellular space] + Uracil [extracellular space] -> H+ [cytosol] + Uracil [cytosol]
   Genes: WP_066446800.1

94. Urate permease
   H+ [extracellular space] + Urate [extracellular space] <-> H+ [cytosol] + Urate [cytosol]
   Genes: WP_066442025.1 or WP_066444356.1

95. L valine reversible transport via proton symport
   H+ [extracellular space] + L-Valine [extracellular space] <-> H+ [cytosol] + L-Valine [cytosol]
   Genes: WP_066443005.1 or WP_066445569.1

96. Xanthine transport in via proton symport
   H+ [extracellular space] + Xanthine [extracellular space] -> H+ [cytosol] + Xanthine [cytosol]
   Genes: WP_066442025.1 or WP_066444356.1

97. Xylotriose ABC transport
   ATP [cytosol] + H2O [cytosol] + Xylotriose [extracellular space] -> ADP [cytosol] + H+ [cytosol] + Phosphate [cytosol] + Xylotriose [cytosol]

98. D-xylose transport via ABC system
   ATP [cytosol] + H2O [cytosol] + D-Xylose [extracellular space] -> ADP [cytosol] + H+ [cytosol] + Phosphate [cytosol] + D-Xylose [cytosol]
   Genes: (WP_066442478.1 and WP_066442484.1 and WP_066450854.1) or (WP_066450061.1 and WP_066450072.1 and WP_066450074.1)

99. Xylobiose ABC transport
   ATP [cytosol] + H2O [cytosol] + Xylobiose [extracellular space] -> ADP [cytosol] + H+ [cytosol] + Phosphate [cytosol] + Xylobiose [cytosol]

100. D-xylose transport in via proton symport
   H+ [extracellular space] + D-Xylose [extracellular space] -> H+ [cytosol] + D-Xylose [cytosol]
   Genes: WP_082851750.1

101. Nitrite transport in via proton symport, reversible
   H+ [extracellular space] + Nitrite [extracellular space] <-> H+ [cytosol] + Nitrite [cytosol]
   Genes: WP_066442849.1

102. Nitrite transport out via proton antiport
   Nitrite [cytosol] + H+ [extracellular space] -> H+ [cytosol] + Nitrite [extracellular space]
   Genes: WP_066442849.1

103. Zinc transport out via antiport
   Zinc [cytosol] + H+ [extracellular space] + Potassium [extracellular space] -> H+ [cytosol] + Potassium [cytosol] + Zinc [extracellular space]
   Genes: WP_066447999.1

104. Zinc transport via ABC system, EC 3.6.3.5
   ATP [cytosol] + H2O [cytosol] + Zinc [extracellular space] -> ADP [cytosol] + H+ [cytosol] + Phosphate [cytosol] + Zinc [cytosol]
   Genes: WP_066442888.1 or (WP_066443566.1 and WP_066443569.1) or (WP_066448918.1 and WP_066448921.1 and WP_066451718.1)